# Acarbose and validamycin biosynthesis - Pseudarthrobacter psychrotolerans
KEGG pathway psey00525
Organism: Pseudarthrobacter psychrotolerans (Prokaryotes > Bacteria > Actinomycetota > Pseudarthrobacter)
Genes are placed on KEGG's reference pathway by orthology. The organism may not use every step.
Class: Metabolism > Biosynthesis of other secondary metabolites

## Reactions
D-Glucose 1-phosphate => dTDP-glucose. dTTP + D-Glucose 1-phosphate <=> Diphosphate + dTDP-glucose (R02328, EC 2.7.7.24). Catalysed by glucose-1-phosphate thymidylyltransferase: rfbA (GU243_07475).
dTDP-glucose => dTDP-4-oxo-6-deoxy-D-glucose. dTDP-glucose <=> dTDP-4-oxo-6-deoxy-D-glucose + H2O (R06513, EC 4.2.1.46). Catalysed by dTDP-glucose 4,6-dehydratase: rfbB (GU243_07470).
